Carbon fixation in photosynthetic organisms in Pseudomonas kurunegalensis
Subsystem of 485880.11 (emmamglass/ProbioticsAndWomensHealth), a genome-scale metabolic model of Pseudomonas kurunegalensis. It holds 3 reactions and 4 genes.
The model file names no subsystems; reactions are grouped by the subsystem or pathway that their identifiers have in BiGG, VMH, KEGG or MetaCyc, so a group may be only a fragment of its pathway.
Gene identifiers with a prefix, such as ppi:YSA_10825, appear to be sequence matches in KEGG and can belong to other species.

1. D-fructose-6-phosphate D-erythrose-4-phosphate-lyase (adding phosphate, acetyl-phosphate-forming), EC 4.1.2.22
   6-O-phosphonato-beta-D-fructofuranose + Phosphate -> Acetylphosphate + H2O + D-Erythrose4-phosphate  (cytosol)
   Genes: ppi:YSA_10825

2. Transketolase, Putative, EC 2.2.1.1
   D-fructose-6-phosphate + Glyceraldehyde3-phosphate <-> D-Xylulose5-phosphate + D-Erythrose4-phosphate  (cytosol)
   Genes: apv:Apar_0129 or ppg:PputGB1_5014

3. Sedoheptulose 1,7-Bisphosphate D-Glyceraldehyde-3-Phosphate-Lyase, EC 4.1.2.-, 4.1.2.13
   Glycerone-phosphate + D-Erythrose4-phosphate <-> Sedoheptulose 1,7-bisphosphate  (cytosol)
   Genes: ppg:PputGB1_5009

Genes: ppi:YSA_10825, apv:Apar_0129, ppg:PputGB1_5014, ppg:PputGB1_5009